Pathway: Alanine, aspartate and glutamate metabolism - Pseudomonas soli
KEGG pathway pmos00250
Organism: Pseudomonas soli (Prokaryotes > Bacteria > other Gammaproteobacteria > Pseudomonas)
Genes are placed on KEGG's reference pathway by orthology. The organism may not use every step.
Only part of this genome's gene assignments is listed here.
Class: Metabolism > Amino acid metabolism

GABA (gamma-Aminobutyrate) shunt (module M00027, partly present):
1) L-Glutamate => 4-Aminobutanoate. Reaction R00261.
2) 4-Aminobutanoate <=> Succinate semialdehyde. 4-Aminobutanoate + 2-Oxoglutarate <=> Succinate semialdehyde + L-Glutamate (R01648, EC 2.6.1.19). Catalysed by 5-aminovalerate/4-aminobutyrate aminotransferase: O165_022190. Alternatively: 4-Aminobutanoate + Pyruvate <=> Succinate semialdehyde + L-Alanine (R10178, EC 2.6.1.96). Catalysed by 4-aminobutyrate---pyruvate transaminase: O165_009765.
3) Succinate semialdehyde => Succinate. Succinate semialdehyde + NAD+ + H2O <=> Succinate + NADH + H+ (R00713, EC 1.2.1.16, 1.2.1.24). Catalysed by succinate-semialdehyde dehydrogenase / glutarate-semialdehyde dehydrogenase: gabD (O165_009760), gabD (O165_022195), gabD (O165_024210); succinate-semialdehyde dehydrogenase: O165_008375. Alternatively: Succinate semialdehyde + NADP+ + H2O <=> Succinate + NADPH + H+ (R00714, EC 1.2.1.16, 1.2.1.79). Catalysed by succinate-semialdehyde dehydrogenase / glutarate-semialdehyde dehydrogenase: gabD; succinate-semialdehyde dehydrogenase: O165_008375.

Further reactions:
  L-Glutamate <=> Ammonia + 2-Oxoglutarate. L-Glutamate + NADP+ + H2O <=> 2-Oxoglutarate + Ammonia + NADPH + H+ (R00248, EC 1.4.1.13). Catalysed by glutamate synthase (NADPH) large chain: gltB (O165_021220).
  L-Glutamine + 2-Oxoglutarate => L-Glutamate. 2 L-Glutamate + NADP+ <=> L-Glutamine + 2-Oxoglutarate + NADPH + H+ (R00114, EC 1.4.1.13). Catalysed by glutamate synthase (NADPH) large chain: gltB.
  L-Glutamate => L-Glutamine. ATP + L-Glutamate + Ammonia <=> ADP + Orthophosphate + L-Glutamine (R00253, EC 6.3.1.2). Catalysed by glutamine synthetase: O165_006015, O165_008365, O165_021995, O165_022000, O165_022650.
  L-Glutamine => Ammonia + L-Glutamate. L-Glutamine + H2O <=> L-Glutamate + Ammonia (R00256, EC 3.5.1.2, 6.3.5.5). Catalysed by glutaminase: O165_005245; carbamoyl-phosphate synthase large subunit: carB (O165_019760).
  L-Glutamine => Carbamoyl phosphate. 2 ATP + L-Glutamine + HCO3- + H2O <=> 2 ADP + Orthophosphate + L-Glutamate + Carbamoyl phosphate (R00575, EC 6.3.5.5). Catalysed by carbamoyl-phosphate synthase large subunit: carB.
  L-Glutamine => D-Glucosamine 6-phosphate. L-Glutamine + D-Fructose 6-phosphate <=> L-Glutamate + D-Glucosamine 6-phosphate (R00768, EC 2.6.1.16). Catalysed by glutamine---fructose-6-phosphate transaminase (isomerizing): O165_017730.
  (S)-1-Pyrroline-5-carboxylate <=> L-Glutamate. (S)-1-Pyrroline-5-carboxylate + NAD+ + 2 H2O <=> L-Glutamate + NADH + H+ (R00707, EC 1.2.1.88). Catalysed by RHH-type transcriptional regulator, proline utilization regulon repressor / proline dehydrogenase / delta 1-pyrroline-5-carboxylate dehydrogenase: putA (O165_020460).
  (S)-1-Pyrroline-5-carboxylate <=> L-Glutamate. (S)-1-Pyrroline-5-carboxylate + NADP+ + 2 H2O <=> L-Glutamate + NADPH + H+ (R00708, EC 1.2.1.88). Catalysed by RHH-type transcriptional regulator, proline utilization regulon repressor / proline dehydrogenase / delta 1-pyrroline-5-carboxylate dehydrogenase: putA.
  L-Aspartate <=> Oxaloacetate. L-Aspartate + 2-Oxoglutarate <=> Oxaloacetate + L-Glutamate (R00355, EC 2.6.1.1). Catalysed by aspartate aminotransferase: O165_002430, O165_005925; aspartate aminotransferase: O165_015800.
  L-Aspartate => Fumarate. L-Aspartate <=> Fumarate + Ammonia (R00490, EC 4.3.1.1). Catalysed by aspartate ammonia-lyase: aspA (O165_022845).
  L-Aspartate => N6-(1,2-Dicarboxyethyl)-AMP. GTP + IMP + L-Aspartate <=> GDP + Orthophosphate + N6-(1,2-Dicarboxyethyl)-AMP (R01135, EC 6.3.4.4). Catalysed by adenylosuccinate synthase: O165_020190.
  L-Aspartate => N-Carbamoyl-L-aspartate. Carbamoyl phosphate + L-Aspartate <=> Orthophosphate + N-Carbamoyl-L-aspartate (R01397, EC 2.1.3.2). Catalysed by aspartate carbamoyltransferase catalytic subunit: pyrB (O165_020735).
